Coenzyme A biosynthesis in Pseudoprimorskyibacter insulae

Class: Cofactor biosynthesis. Proteins placed by automatic annotation (unreviewed entries).

Sub-pathway: CoA from (R)-pantothenate
Step 1 of 5: pantothenate kinase (EC 2.7.1.33). Genes: coaX (PRI8871_02340, A0A2R8AWY0)
  (R)-pantothenate + ATP = (R)-4'-phosphopantothenate + ADP + H(+) [RHEA:16373]
Step 3 of 5: phosphopantothenoylcysteine decarboxylase (EC 4.1.1.36); phosphopantothenate--cysteine ligase (CTP) (EC 6.3.2.5). Genes: coaBC (PRI8871_00197, A0A2R8ANL7)
  N-[(R)-4-phosphopantothenoyl]-L-cysteine + H(+) = (R)-4'-phosphopantetheine + CO2 [RHEA:16793]
  (R)-4'-phosphopantothenate + L-cysteine + CTP = N-[(R)-4-phosphopantothenoyl]-L-cysteine + CMP + diphosphate + H(+) [RHEA:19397]
Step 4 of 5: pantetheine-phosphate adenylyltransferase (EC 2.7.7.3). Genes: coaD (PRI8871_02575, A0A2R8AXK4)
  (R)-4'-phosphopantetheine + ATP + H(+) = 3'-dephospho-CoA + diphosphate [RHEA:19801]
Step 5 of 5: dephospho-CoA kinase (EC 2.7.1.24). Genes: coaE (PRI8871_01238, A0A2R8ATP9)
  3'-dephospho-CoA + ATP = ADP + CoA + H(+) [RHEA:18245]
